Th1 and Th2 cell differentiation - Trichechus manatus latirostris (Florida manatee)
KEGG pathway tmu04658
Organism: Trichechus manatus latirostris (Florida manatee) (Eukaryotes > Animals > Mammals > other Eutheria)
Genes are placed on KEGG's reference pathway by orthology. The organism may not use every step.
Class: Organismal Systems > Immune system

Immunity to different classes of microorganisms is orchestrated by separate lineages of effector T helper (TH)-cells, which differentiate from naive CD4+ precursor cells in response to cues provided by antigen presenting cells (APC) and include T helper type 1 (Th1) and Th2. Th1 cells are characterized by the transcription factor T-bet and signal transducer and activator of transcription (STAT) 4, and the production of IFN-gamma. These cells stimulate strong cell-mediated immune responses, particularly against intracellular pathogens. On the other hand, transcription factors like GATA-3 and STAT6 drive the generation of Th2 cells that produce IL-4, IL-5 and IL-13 and are necessary for inducing the humoral response to combat parasitic helminths (type 2 immunity) and isotype switching to IgG1 and IgE. The balance between Th1/Th2 subsets determines the susceptibility to disease states, where the improper development of Th2 cells can lead to allergy, while an overactive Th1 response can lead to autoimmunity.

Interactions and regulation (reference wiring, genes placed by orthology):
  DLL1/DLL4/DLL3 activates NOTCH3.
  NOTCH3 activates the complex of MAML2/MAML1/111822201 [MAML] + RBPJL/RBPJ and the complex of NFKB1 + RELA.
  The complex of NFKB1 + RELA induces expression of IFNG.
  The complex of MAML2/MAML1/111822201 [MAML] + RBPJL/RBPJ induces expression of TBX21.
  IFNG activates IFNGR1/IFNGR2.
  IFNGR1/IFNGR2 activates STAT1.
  IFNGR1/IFNGR2 binds JAK1/JAK2.
  STAT1 induces expression of TBX21, IFNG and IL12RB1/IL12RB2.
  IL12A/IL12B activates IL12RB1/IL12RB2.
  IL12RB1/IL12RB2 activates STAT4.
  IL12RB1/IL12RB2 binds JAK2 and TYK2.
  STAT4 induces expression of TBX21, IFNG and IL12RB1/IL12RB2.
  CD4 binds LCK.
  LCK activates 101347632 [ZAP70].
  101347632 [ZAP70] activates LAT.
  LAT activates PLCG1.
  PLCG1 activates D-myo-Inositol 1,4,5-trisphosphate and Diacylglycerol.
  Diacylglycerol activates PRKCQ.
  PRKCQ indirectly activates CHUK/IKBKB/IKBKG.
  CHUK/IKBKB/IKBKG phosphorylates NFKBIB/NFKBIA/NFKBIE.
  Calcium cation activates PPP3CB group (PPP3CB, PPP3CA, PPP3CC, PPP3R1, PPP3R2).
  PPP3CB group activates NFATC2/NFATC1/NFATC3 by dephosphorylation.
  NFATC2/NFATC1/NFATC3 induces expression of TBX21, IFNG, IL12RB1/IL12RB2, GATA3, IL2RA, IL4R, IL4, IL2, IL5 and IL13.
  101343312 [MHC2] group (101343312 [MHC2], 101343065 [MHC2], 101344101 [MHC2], 101345015 [MHC2], 101361245 [MHC2], 101342567 [MHC2], 101342817 [MHC2], 101342571 [MHC2], 101343573 [MHC2], 101345267 [MHC2], 101345522 [MHC2], 101348755 [MHC2]) activates the complex of 101361451 [TRBV]/105756611 [TRBV]/101342429 [TRBV] + 111819117 [TRAV] + CD247.
  The complex of 101361451 [TRBV]/105756611 [TRBV]/101342429 [TRBV] + 111819117 [TRAV] + CD247 binds 101347632 [ZAP70].
  MAPK3/MAPK1 activates FOS by phosphorylation.
  FOS induces expression of TBX21, IFNG, IL12RB1/IL12RB2, GATA3, IL2RA, IL4R, IL4, IL2, IL5 and IL13.
  NFKB1/RELA dissociates from NFKBIB/NFKBIA/NFKBIE.
  NFKB1/RELA induces expression of TBX21, IFNG, IL12RB1/IL12RB2, GATA3, IL2RA, IL4R, IL4, IL2, IL5 and IL13.
  IL2 activates IL2RA/IL2RB/IL2RG.
  IL2RA/IL2RB/IL2RG activates 101343407 [STAT5A]/101354148 [STAT5B].
  IL2RA/IL2RB/IL2RG binds JAK1/JAK3.
  101343407 [STAT5A]/101354148 [STAT5B] induces expression of GATA3, IL2RA, IL4R, IL4 and IL2.
  MAPK12 group (MAPK12, MAPK11, MAPK14, MAPK13) activates JUN by phosphorylation.
  JUN induces expression of TBX21, IFNG, IL12RB1/IL12RB2, GATA3, IL2RA, IL4R, IL4, IL2, IL5 and IL13.
  MAPK10/MAPK9/MAPK8 activates JUN by phosphorylation.
  IL4 activates IL4R.
  IL4R activates STAT6.
  IL4R binds JAK1/JAK3.
  STAT6 induces expression of GATA3, IL2RA, IL4R, IL4 and IL2.
  GATA3 induces expression of GATA3, IL2RA, IL4R, IL4, IL2, IL5 and IL13.
  GATA3 inhibits TBX21.
  GATA3 represses expression of IL12RB1/IL12RB2.
  TBX21 induces expression of IFNG and IL12RB1/IL12RB2.
  TBX21 represses expression of GATA3 and IL4.
  JAG1/JAG2 activates NOTCH1/NOTCH2.
  NOTCH1/NOTCH2 activates the complex of MAML2/MAML1/111822201 [MAML] + RBPJL/RBPJ.
  The complex of MAML2/MAML1/111822201 [MAML] + RBPJL/RBPJ induces expression of GATA3 and IL4.

Genes:
  DLL1 (101360018): delta-like protein 1 [K06051]
  DLL4 (101351506): delta-like protein 4 [K06051]
  DLL3 (101361650): delta-like protein 3 [K06051]
  NOTCH3 (101358955): neurogenic locus notch homolog protein 3 [K20995]
  MAML2 (101341429): mastermind-like protein 2 [K06061]
  111822201: mastermind-like protein 3 [K06061]
  MAML1 (101350345): mastermind-like protein 1 [K06061]
  RBPJL (101350933): recombining binding protein suppressor of hairless-like protein [K06053]
  RBPJ (101359358): recombining binding protein suppressor of hairless isoform X1 [K06053]
  NFKB1 (101351866): nuclear factor NF-kappa-B p105 subunit isoform X1 [K02580]
  RELA (101361706): transcription factor p65 [K04735]
  IFNG (101346429): interferon gamma [K04687]
  IFNGR1 (101345582): interferon gamma receptor 1 isoform X1 [K05132]
  IFNGR2 (101361970): interferon gamma receptor 2 [K05133]
  JAK1 (101346613): tyrosine-protein kinase JAK1 [K11217; EC 2.7.10.2]
  JAK2 (101354918): tyrosine-protein kinase JAK2 [K04447; EC 2.7.10.2]
  STAT1 (101357916): signal transducer and activator of transcription 1-alpha/beta [K11220]
  IL12A (101353752): interleukin-12 subunit alpha [K05406]
  IL12B (101344352): interleukin-12 subunit beta [K05425]
  IL12RB1 (101351266): interleukin-12 receptor subunit beta-1 [K05063]
  IL12RB2 (101352491): interleukin-12 receptor subunit beta-2 [K05064]
  TYK2 (101357635): non-receptor tyrosine-protein kinase TYK2 [K11219; EC 2.7.10.2]
  STAT4 (101351364): signal transducer and activator of transcription 4 isoform X1 [K11222]
  TBX21 (101346659): T-box transcription factor TBX21 [K10166]
  101343312: HLA class II histocompatibility antigen, DM alpha chain isoform X1 [K06752]
  101343065: HLA class II histocompatibility antigen, DO alpha chain [K06752]
  101344101: LOW QUALITY PROTEIN: boLa class II histocompatibility antigen, DQB*0101 beta chain-like [K06752]
  101345015: boLa class II histocompatibility antigen, DQB*0101 beta chain-like [K06752]
  101361245: LOW QUALITY PROTEIN: DLA class II histocompatibility antigen, DR-1 beta chain-like [K06752]
  101342567: HLA class II histocompatibility antigen, DP beta 1 chain [K06752]
  101342817: HLA class II histocompatibility antigen, DP alpha 1 chain isoform X2 [K06752]
  101342571: HLA class II histocompatibility antigen, DP beta 1 chain-like [K06752]
  101343573: HLA class II histocompatibility antigen, DM beta chain [K06752]
  101345267: HLA class II histocompatibility antigen, DQ alpha 2 chain-like [K06752]
  101345522: HLA class II histocompatibility antigen, DR alpha chain [K06752]
  101348755: HLA class II histocompatibility antigen, DP alpha 1 chain-like [K06752]
  CD4 (101343648): T-cell surface glycoprotein CD4 isoform X3 [K06454]
  LCK (101358037): tyrosine-protein kinase Lck isoform X2 [K05856; EC 2.7.10.2]
  101359660: T-cell surface glycoprotein CD3 epsilon chain isoform X1 [K06451]
  101352744: T-cell surface glycoprotein CD3 gamma chain isoform X1 [K06452]
  111819117: uncharacterized protein LOC111819117 [K10784]
  101361451: LOW QUALITY PROTEIN: uncharacterized protein LOC101361451 [K10785]
  105756611: uncharacterized protein LOC105756611 [K10785]
  101342429: uncharacterized protein LOC101342429 [K10785]
  CD247 (101345999): T-cell surface glycoprotein CD3 zeta chain isoform X1 [K06453]
  101353008: T-cell surface glycoprotein CD3 delta chain isoform X1 [K06450]
  101347632: tyrosine-protein kinase ZAP-70 [K07360; EC 2.7.10.2]
  LAT (101356413): linker for activation of T-cells family member 1 isoform X2 [K07362]
  PLCG1 (101359597): 1-phosphatidylinositol 4,5-bisphosphate phosphodiesterase gamma-1 isoform X2 [K01116; EC 3.1.4.11]
  PPP3CB (101353424): serine/threonine-protein phosphatase 2B catalytic subunit beta isoform isoform X2 [K04348; EC 3.1.3.16]
  PPP3CA (101357894): serine/threonine-protein phosphatase 2B catalytic subunit alpha isoform isoform X1 [K04348; EC 3.1.3.16]
  PPP3CC (101347440): serine/threonine-protein phosphatase 2B catalytic subunit gamma isoform [K04348; EC 3.1.3.16]
  PPP3R1 (101343394): calcineurin subunit B type 1 isoform X2 [K06268]
  PPP3R2 (101355330): calcineurin subunit B type 2 [K06268]
  NFATC1 (101359059): nuclear factor of activated T-cells, cytoplasmic 1 isoform X1 [K04446]
  NFATC2 (101355751): nuclear factor of activated T-cells, cytoplasmic 2 isoform X2 [K17332]
  NFATC3 (101352434): nuclear factor of activated T-cells, cytoplasmic 3 isoform X1 [K17333]
  PRKCQ (101355872): novel protein kinase C theta type [K18052; EC 2.7.11.13]
  CHUK (101341290): inhibitor of nuclear factor kappa-B kinase subunit alpha isoform X1 [K04467; EC 2.7.11.10]
  IKBKB (101351256): inhibitor of nuclear factor kappa-B kinase subunit beta isoform X1 [K07209; EC 2.7.11.10]
  IKBKG (101347574): NF-kappa-B essential modulator isoform X1 [K07210]
  NFKBIA (101355353): NF-kappa-B inhibitor alpha [K04734]
  NFKBIB (101357924): NF-kappa-B inhibitor beta [K02581]
  NFKBIE (101344638): NF-kappa-B inhibitor epsilon [K05872]
  MAPK3 (101340589): mitogen-activated protein kinase 1/3 [K04371; EC 2.7.11.24]
  MAPK1 (101358526): mitogen-activated protein kinase 1/3 [K04371; EC 2.7.11.24]
  FOS (101357016): proto-oncogene c-Fos [K04379]
  MAPK12 (101352466): p38 MAP kinase [K04441; EC 2.7.11.24]
  MAPK11 (101347350): p38 MAP kinase [K04441; EC 2.7.11.24]
  MAPK14 (101361614): p38 MAP kinase [K04441; EC 2.7.11.24]
  MAPK13 (101361872): p38 MAP kinase [K04441; EC 2.7.11.24]
  MAPK10 (101351734): mitogen-activated protein kinase 8/9/10 (c-Jun N-terminal kinase) [K04440; EC 2.7.11.24]
  MAPK9 (101351967): mitogen-activated protein kinase 8/9/10 (c-Jun N-terminal kinase) [K04440; EC 2.7.11.24]
  MAPK8 (101343546): mitogen-activated protein kinase 8/9/10 (c-Jun N-terminal kinase) [K04440; EC 2.7.11.24]
  JUN (101361653): transcription factor AP-1 [K04448]
  IL2 (101360180): interleukin-2 [K05429]
  IL2RA (101342095): interleukin-2 receptor subunit alpha [K05068]
  IL2RB (101344371): interleukin-2 receptor subunit beta [K05069]
  IL2RG (101359472): cytokine receptor common subunit gamma isoform X1 [K05070]
  JAK3 (101345231): tyrosine-protein kinase JAK3 [K11218; EC 2.7.10.2]
  101343407: signal transducer and activator of transcription 5A isoform X1 [K11223]
  101354148: signal transducer and activator of transcription 5B [K11224]
  IL4 (101341010): interleukin-4 [K05430]
  IL4R (101351007): interleukin-4 receptor subunit alpha [K05071]
  STAT6 (101343014): signal transducer and activator of transcription 6 [K11225]
  GATA3 (101354015): trans-acting T-cell-specific transcription factor GATA-3 isoform X2 [K17895]
  IL5 (101341771): interleukin-5 isoform X2 [K05428]
  IL13 (101341264): interleukin-13 [K05435]
  JAG1 (101354200): protein jagged-1 [K06052]
  JAG2 (101361011): protein jagged-2 [K21635]
  NOTCH1 (101348816): neurogenic locus notch homolog protein 1 [K02599]
  NOTCH2 (101356889): neurogenic locus notch homolog protein 2 isoform X2 [K20994]

Compounds on the reference map, across all species:
Calcium cation; Diacylglycerol; D-myo-Inositol 1,4,5-trisphosphate

Related pathways:
  MAPK signaling pathway; Calcium signaling pathway; NF-kappa B signaling pathway; Notch signaling pathway; Cell adhesion molecules; JAK-STAT signaling pathway; T cell receptor signaling pathway
